Organism: Punica granatum
Source: MapMan bin assignment (PLAZA 5.0)

Genes assigned to this bin (5):
PGR142G1259, PGR119G2198, PGR102G2143, PGR102G0999, PGR142G0096

MapMan bin: Carbohydrate metabolism > oxidative pentose phosphate pathway > oxidative phase > 6-phosphogluconolactonase
Identifier: 3.9.1.2
Parent bin: Carbohydrate metabolism > oxidative pentose phosphate pathway > oxidative phase
